Propanoate degradation in Streptomyces luteogriseus

Class: Organic acid metabolism. Proteins placed by automatic annotation (unreviewed entries).

Member: aconitate hydratase (EC 4.2.1.3). Genes: BJ965_001736 (A0A7W7DKS7)
  citrate = D-threo-isocitrate [RHEA:10336]
Member: 3-isopropylmalate dehydratase (EC 4.2.1.33). Genes: leuC (BJ965_002258, A0A7W7DKJ5)
  (2R,3S)-3-isopropylmalate = (2S)-2-isopropylmalate [RHEA:32287]
